EMBL GEMs Vibrio xiamenensis CGMCC 1 10228: genome-scale metabolic model of Vibrio xiamenensis CGMCC 1 10228
Built automatically with CarveMe from the RefSeq genome (Machado et al. 2018, PMID 30192979).

The model has 2287 reactions, 1506 metabolites and 1197 genes. Metabolites by compartment: cytosol 882, periplasm 347, extracellular space 277.
The model file names no subsystems; reactions are grouped by the subsystem or pathway that their identifiers have in BiGG, VMH, KEGG or MetaCyc, so a group may be only a fragment of its pathway.

Subsystems (reactions, genes):
- Exchange and demand reactions: 275, 0
- Transport, Inner Membrane: 219, 164
- Glycerophospholipid metabolism: 212, 24
- Transport, Outer Membrane Porin: 208, 9
- Cofactor and Prosthetic Group Biosynthesis: 170, 179
- Nucleotide Salvage Pathway: 128, 83
- Cell Envelope Biosynthesis: 113, 42
- Alternate Carbon Metabolism: 110, 104
- Transport: 89, 133
- Membrane Lipid Metabolism: 55, 23
- Inorganic Ion Transport and Metabolism: 50, 48
- Transport, extracellular: 46, 38
- Transport, Outer Membrane: 38, 15
- Lipopolysaccharide Biosynthesis / Recycling: 38, 33
- Oxidative Phosphorylation: 36, 56
- Murein Recycling: 34, 29
- Arginine and proline metabolism: 32, 32
- Glycolysis / Gluconeogenesis: 24, 33
- Purine and Pyrimidine Biosynthesis: 23, 26
- Tyrosine, Tryptophan, and Phenylalanine Metabolism: 19, 27
- Methionine Metabolism: 18, 20
- Valine, leucine, and isoleucine metabolism: 17, 16
- Citric Acid Cycle: 16, 25
- Histidine metabolism: 15, 14
- Reactions with no subsystem: 14, 15
- Pyruvate metabolism: 13, 21
- Murein Biosynthesis: 13, 10
- Threonine and Lysine Metabolism: 13, 21
- Cysteine Metabolism: 12, 28
- Nitrogen metabolism: 12, 18
- Carbohydrates and related molecules: 10, 6
- Folate Metabolism: 10, 8
- Glycine and Serine Metabolism: 10, 14
- Pentose phosphate pathway: 10, 11
- Amino acids and related molecules: 9, 5
- 4 hydroxyphenylacetate catabolism: 8, 4
- Alanine and Aspartate Metabolism: 8, 10
- Lysine metabolism: 8, 6
- Anaplerotic Reactions: 7, 12
- Tyrosine metabolism: 6, 4
- Aromatic Compounds Degradation, B Ketoadipate pathway: 6, 5
- Fatty Acid Metabolism: 6, 5
- Galactose metabolism: 5, 1
- Methylglyoxal Metabolism: 5, 8
- Glutamate metabolism: 5, 10
- NAD Metabolism: 5, 4
- Amino Acid Metabolism: 4, 4
- Sulfur metabolism: 4, 3
- Xylan Metabolism: 4, 1
- Aromatic Acid Breakdown: 3, 5
- Riboflavin metabolism: 3, 4
- TCA cycle: 3, 2
- Glycerolipid metabolism: 3, 4
- Nucleotides: 3, 3
- Pyrimidine catabolism: 3, 3
- Central Metabolism: 3, 3
- Glycine, serine, alanine, and threonine metabolism: 3, 3
- Glyoxylate Metabolism: 3, 3
- Fructose and mannose metabolism: 3, 2
- PHAs Metabolism: 2, 1
- 1 2 Propanediol Catabolism: 2, 2
- Alternate Carbon and Nitrogen source, Amines and Polyamines Metabolism: 2, 2
- Starch and sucrose metabolism: 2, 2
- Transport, ABC system: 2, 7
- Glucan Metabolism: 2, 1
- Nitrite metabolism: 2, 2
- Biomass and maintenance functions: 2, 3
- Respiration: 2, 1
- Pentose and glucuronate interconversions: 1, 1
- Fatty Acid Degradation: 1, 1
- Vitamins & Cofactor Biosynthesis: 1, 1
- Vitamins and Cofactor Biosynthesis: 1, 1
- Propanoate metabolism: 1, 2
- IMP Biosynthesis: 1, 2
- Stickland Reaction: 1, 1
- Redox Metabolism: 1, 1
- Urea cycle/amino group metabolism: 1, 2
- ARG transport: 1, 1
- Glycine, serine and threonine metabolism: 1, 1
- Cellulose Metabolism: 1, 1
- Other Amino Acid Metabolism: 1, 3
- Pyrimidine metabolism: 1, 1
- Tetrahydrobiopterin: 1, 1
- Fatty acid activation: 1, 2
- Methane metabolism: 1, 2
- Wood Ljungadhl Pathway: 1, 1
- Phosphate and sulfur: 1, 0
- Energy Metabolism: 1, 0
- Iron uptake and metabolism: 1, 3
- Membrane bioenergetics: 1, 1
- Photosynthesis: 1, 0
- Glycolysis: 1, 2
- Glyoxylate and dicarboxylate metabolism: 1, 1
- Calvin cycle/Pentose phosphate pathway: 1, 1
- Glutathione metabolism: 1, 1
- Butanoate metabolism: 1, 1
- Laminarine Metabolism: 1, 1
- Nucleotide Metabolism: 1, 1
- Polyprenyl Metabolism: 1, 1
- Other: 1, 0
- Nitrate Reduction Pathway: 1, 0
- Homogentisate Pathway: 1, 1
- Putative Transporters: 1, 1
- Vitamin B6 metabolism: 1, 1
- Raffinose Metabolism: 1, 1
- Secondary transporters: 1, 1
- Oxidoreduction of electron transfer metabolites: 1, 1
- SUCC transport: 1, 1
- FUM transport: 1, 2
- Cofactor and Prosthetic Group Metabolism: 1, 4
- Thiamine metabolism: 1, 0
- Tryptophan metabolism: 1, 6
- Aminosugar metabolism: 1, 1
- UREA CYCLE: 1, 3
- Nucleotides and nucleic acids: 1, 1

Biomass reaction Biomass reaction: 0.000215957 10-Formyltetrahydrofolate + 0.497466 L-Alanine + 0.000215957 S-Adenosyl-L-methionine + 0.286451 L-Arginine + 0.233442 L-Asparagine + 0.233442 L-Aspartate + 52.4155 ATP + 0.00504062 Calcium + 0.00504062 Chloride + 0.000557809 Coenzyme A + 9.68419e-05 Co2+ + 0.129292 CTP + 0.000686609 Cu2+ + 0.0886878 L-Cysteine + 0.0253397 DATP + 0.0261638 DCTP + 0.0261638 DGTP + 0.0253397 DTTP + 0.000215957 Flavin adenine dinucleotide oxidized + 0.00650293 Fe2+ + 0.00756142 Fe3+ + 0.254849 L-Glutamine + 0.254849 L-Glutamate + 0.59329 Glycine + 0.208303 GTP + 47.0666 H2O + 0.0917461 L-Histidine + 0.281354 L-Isoleucine + 0.189029 Potassium + 0.436303 L-Leucine + 0.332324 L-Lysine + 0.148832 L-Methionine + 0.00840103 Magnesium + 0.000215957 5,10-Methylenetetrahydrofolate + 0.000669178 Mn2+ + 9.68419e-05 Menaquinol 8 + 0.00177318 Nicotinamide adenine dinucleotide + 0.000432883 Nicotinamide adenine dinucleotide phosphate + 0.179414 L-Phenylalanine + 0.214074 L-Proline + 0.000215957 Pyridoxal 5'-phosphate + 0.000215957 Riboflavin + 0.208977 L-Serine + 0.004201 Sulfate + 0.000215957 5,6,7,8-Tetrahydrofolate + 0.000215957 Thiamine diphosphate + 0.245675 L-Threonine + 0.0550478 L-Tryptophan + 0.133541 L-Tyrosine + 0.0968419 Undecaprenyl-diphospho-N-acetylmuramoyl-(N-acetylglucosamine)-L-ala-D-glu-meso-2,6-diaminopimeloyl-D-ala-D-ala + 0.139553 UTP + 0.409798 L-Valine + 0.000330231 Zinc => 52.2462 ADP + 52.2462 H+ + 52.242 Phosphate + 0.749462 Diphosphate